Organism: Zea mays CML277
Source: MaizeGDB_E2P2_CML277 E2P2 pathway table (computationally predicted pathway/genome database)

Steps:
1. an electron-transfer quinone + L-proline [in] => an electron-transfer quinol + H+ [in] + (S)-1-pyrroline-5-carboxylate [in] (EC 1.5.5.2; location: inner membrane (sensu Gram-negative Bacteria))
   enzyme: proline dehydrogenase, encoded by Zm00024ab023230, Zm00024ab168860, Zm00024ab311260, Zm00024ab399850
2. H+ + H2O + (S)-1-pyrroline-5-carboxylate <=> L-glutamate 5-semialdehyde (spontaneous)
3. L-glutamate 5-semialdehyde + H2O + NAD+ => L-glutamate + NADH + 2 H+ (EC 1.2.1.88)
   enzyme: L-glutamate gamma-semialdehyde dehydrogenase, encoded by Zm00024ab139870, Zm00024ab294940, Zm00024ab299620, Zm00024ab354930, Zm00024ab375650

Genes (9): Zm00024ab023230, Zm00024ab168860, Zm00024ab311260, Zm00024ab399850, Zm00024ab139870, Zm00024ab294940, Zm00024ab299620, Zm00024ab354930, Zm00024ab375650

This is the pathway L-proline degradation

Identifier: PROUT-PWY
Synonyms: L-proline utilization
Pathway class: L-proline Degradation
Evidence in the reference record: experimental

Summary (from the reference record of this pathway):
Like in other organisms, proline degradation in plants is catalyzed by sequential actions of two enzymes, proline dehydrogenase 1 and 1-pyrroline-5-carboxylate dehydrogenase. The cofactor of the former is unknown, whereas 1-pyrroline-5-carboxylate dehydrogenase uses both NAD+ and NADP+ as a cofactor, with a preference for NAD+. Both enzymes are localized in the mitochondria [PMID 12223682].
